One subsystem of 1206720.4 (emmamglass/ProbioticsAndWomensHealth), a genome-scale metabolic model of Nocardia aobensis NBRC 100429: 14 reactions and 19 genes.
The model file names no subsystems; reactions are grouped by the subsystem or pathway that their identifiers have in BiGG, VMH, KEGG or MetaCyc, so a group may be only a fragment of its pathway.
Gene identifiers with a prefix, such as nno:NONO_c04280, appear to be sequence matches in KEGG and can belong to other species.

- H2O + GTP → Formamidopyrimidine nucleoside triphosphate + H+ in the cytosol. Gtp 8,9-Hydrolase (EC 3.5.4.16), encoded by nno:NONO_c04280 or fnf:BSQ88_09570 or nfa:NFA_31470.
- H2O + Formamidopyrimidine nucleoside triphosphate ⇌ 2,5-Diaminopyrimidine nucleoside triphosphate + Formate + H+ in the cytosol. Formamidopyrimidine Nucleoside Triphosphate Amidohydrolase (EC 3.5.4.16), encoded by nno:NONO_c04280 or fnf:BSQ88_09570 or nfa:NFA_31470.
- 2,5-Diaminopyrimidine nucleoside triphosphate ⇌ 2,5-Diamino-6-(5'-triphosphoryl-3',4'-trihydroxy-2'-oxopentyl)- amino-4-oxopyrimidine in the cytosol. 2,5-Diaminopyrimidine Nucleoside Triphosphate Mutase (EC 3.5.4.16), encoded by nno:NONO_c04280 or fnf:BSQ88_09570 or nfa:NFA_31470.
- 2,5-Diamino-6-(5'-triphosphoryl-3',4'-trihydroxy-2'-oxopentyl)- amino-4-oxopyrimidine → 7,8-Dihydroneopterin 3'-triphosphate + H2O in the cytosol. 2-Amino-4-Hydroxy-6-(Erythro-1,2,3-Trihydroxypropyl) Dihydropteridine Triphosphate Hydrolase (EC 3.5.4.16), encoded by nno:NONO_c04280 or fnf:BSQ88_09570 or nfa:NFA_31470.
- 3 H2O + 7,8-Dihydroneopterin 3'-triphosphate → Dihydroneopterin + 3 Phosphate + 2 H+ in the cytosol. 2-Amino-4-Hydroxy-6-(Erythro-1,2,3-Trihydroxypropyl) Dihydropteridine Triphosphate Phosphohydrolase (Alkaline Optimum) (EC 3.1.3.1), encoded by bac:BamMC406_4384 or llm:llmg_1854.
- Dihydroneopterin ⇌ Glycolaldehyde + 6-hydroxymethyl dihydropterin in the cytosol. Dihydroneopterin Aldolase (EC 4.1.2.25), encoded by nno:NONO_c04300.
- 6-hydroxymethyl dihydropterin + ABEE ⇌ H2O + Dihydropteroate in the cytosol. 2-Amino-4-hydroxy-6-hydroxymethyl-7,8-dihydropteridine:4- (EC 2.5.1.15), encoded by nno:NONO_c64400 or nno:NONO_c04290.
- ATP + L-Glutamate + Dihydropteroate → ADP + Phosphate + H+ + Dihydrofolate in the cytosol. 7,8-dihydrofolate synthetase (EC 6.3.2.12, 6.3.2.17), encoded by nno:NONO_c59330.
- ATP + 6-hydroxymethyl dihydropterin ⇌ AMP + 2 H+ + 2-Amino-4-hydroxy-6-hydroxymethyl-7-8-dihydropteridinediphosphate in the cytosol. 2-amino-4-hydroxy-6-hydroxymethyldihydropteridine diphosphokinase (EC 2.7.6.3), encoded by nno:NONO_c04310.
- ABEE + 2-Amino-4-hydroxy-6-hydroxymethyl-7-8-dihydropteridinediphosphate → Dihydropteroate + PPi in the cytosol. (2-amino-4-hydroxy-7,8-dihydropteridin-6-yl)methyl-diphosphate:4-aminobenzoate 2-amino-4-hydroxydihydropteridine-6-methenyltransferase (EC 2.5.1.15), encoded by nno:NONO_c64400 or nno:NONO_c04290.
- L-Glutamine + Chorismate ⇌ ADC + L-Glutamate in the cytosol. Aminodeoxychorismate Synthase (EC 2.6.1.85), encoded by nah:F5544_00140 or rha:RHA1_ro06665 or nno:NONO_c20750.
- ADC → Pyruvate + H+ + ABEE in the cytosol. Aminodeoxychorismate Lyase (EC 4.1.3.38), encoded by nno:NONO_c06090.
- H2O + GTP → 8-amino-2,12,12-trihydroxy-4,4a,5a,6,9,10,11,11a,12,12a-decahydro-[1,3,2]dioxaphosphinino[4',5':5,6]pyrano[3,2-g]pteridine 2-oxide + PPi + H+ in the cytosol. Molybdenum Cofactor Biosynthesis Protein 1 (EC 4.1.99.18), encoded by mtuh:I917_06110 or dpd:Deipe_0663 or nno:NONO_c19550 or man:A11S_838.
- 6-Lactoyl-5,6,7,8-tetrahydropterin + NADP ⇌ 6-Pyruvoyltetrahydropterin + NADPH + H+ in the cytosol. 6-Lactoyl-5,6,7,8-tetrahydropterin:NADP+ 2'-oxidoreductase (EC 1.1.1.153, 1.1.1.220), encoded by scu:SCE1572_17400.

Subsystem: Folate biosynthesis